Transport, extracellular in Sporosarcina koreensis S K12
Subsystem of EMBL GEMs Sporosarcina koreensis S K12, a genome-scale metabolic model of Sporosarcina koreensis S K12. It holds 38 reactions and 27 genes.
The model file names no subsystems; reactions are grouped by the subsystem or pathway that their identifiers have in BiGG, VMH, KEGG or MetaCyc, so a group may be only a fragment of its pathway.

reaction | equation | compartment | EC | gene rule | PMID
ACACt2: Acetoacetate transport via proton symport | Acetoacetate [extracellular space] + H+ [extracellular space] <-> Acetoacetate [cytosol] + H+ [cytosol] | several | - | WP_040286306.1 | -
ACALDt: Acetaldehyde reversible transport | Acetaldehyde [extracellular space] <-> Acetaldehyde [cytosol] | several | - | none (spontaneous) | -
ALAt2r: L alanine reversible transport via proton symport | L-Alanine [extracellular space] + H+ [extracellular space] <-> L-Alanine [cytosol] + H+ [cytosol] | several | - | WP_040285843.1 or WP_098060144.1 | -
ALAt4: Alanine-Sodium symporter | L-Alanine [extracellular space] + Sodium [extracellular space] -> L-Alanine [cytosol] + Sodium [cytosol] | several | - | WP_040285843.1 | -
ARGt2r: L arganine reversible transport via proton symport | L-Arginine [extracellular space] + H+ [extracellular space] -> L-Arginine [cytosol] + H+ [cytosol] | several | - | WP_040286460.1 | -
BUTt2r: Butyrate transport via proton symport, reversible | Butyrate (n-C4:0) [extracellular space] + H+ [extracellular space] <-> Butyrate (n-C4:0) [cytosol] + H+ [cytosol] | several | - | WP_040286306.1 | -
BZt: Benzoate transport (diffusion) | Benzoate [extracellular space] <-> Benzoate [cytosol] | several | - | none (spontaneous) | -
CADVt: Lysine/Cadaverine antiporter | 1,5-Diaminopentane [cytosol] + H+ [extracellular space] + L-Lysine [extracellular space] -> H+ [cytosol] + L-Lysine [cytosol] + 1,5-Diaminopentane [extracellular space] | several | - | - | -
CHLt2: Choline transport via proton symport | Choline [extracellular space] + H+ [extracellular space] <-> Choline [cytosol] + H+ [cytosol] | several | - | WP_040286536.1 | -
CO2t: CO2 transporter via diffusion | CO2 [extracellular space] <-> CO2 [cytosol] | several | - | none (spontaneous) | -
DAPabc: M-diaminopimelic acid ABC transport | ATP [cytosol] + H2O [cytosol] + Meso-2,6-Diaminoheptanedioate [extracellular space] -> Meso-2,6-Diaminoheptanedioate [cytosol] + ADP [cytosol] + H+ [cytosol] + Phosphate [cytosol] | several | - | - | -
DCYTt2: Deoxycytidine transport in via proton symport | Deoxycytidine [extracellular space] + H+ [extracellular space] -> Deoxycytidine [cytosol] + H+ [cytosol] | several | - | WP_040287398.1 | -
DRIBabc: Deoxyribose transport via ABC system | ATP [cytosol] + H2O [cytosol] + Deoxyribose [extracellular space] -> ADP [cytosol] + H+ [cytosol] + Phosphate [cytosol] + Deoxyribose [cytosol] | several | - | - | -
ETHAt: Ethanolamine transport via diffusion  extracellular | Ethanolamine [extracellular space] <-> Ethanolamine [cytosol] | several | - | - | -
GLCt2: D-glucose transport in via proton symport | D-Glucose [extracellular space] + H+ [extracellular space] -> D-Glucose [cytosol] + H+ [cytosol] | several | - | WP_040287483.1 | -
GLYCLTt2r: Glycolate transport via proton symport, reversible | Glycolate [extracellular space] + H+ [extracellular space] <-> Glycolate [cytosol] + H+ [cytosol] | several | - | - | -
GLYt2r: Glycine reversible transport via proton symport | Glycine [extracellular space] + H+ [extracellular space] <-> Glycine [cytosol] + H+ [cytosol] | several | - | WP_040285843.1 | -
GUAt2r: Guanine reversible transport via proton symport | Guanine [extracellular space] + H+ [extracellular space] -> Guanine [cytosol] + H+ [cytosol] | several | - | WP_040284993.1 | -
H2Ot: H2O transport via diffusion | H2O [extracellular space] <-> H2O [cytosol] | several | - | none (spontaneous) | -
H2St | Hydrogen sulfide [extracellular space] <-> Hydrogen sulfide [cytosol] | several | - | none (spontaneous) | -
HXANt2r: Hypoxanthine reversible transport via proton symport | H+ [extracellular space] + Hypoxanthine [extracellular space] -> H+ [cytosol] + Hypoxanthine [cytosol] | several | - | WP_040284993.1 | -
Kt2r: Potassium reversible transport  via proton symport | H+ [extracellular space] + Potassium [extracellular space] -> H+ [cytosol] + Potassium [cytosol] | several | - | WP_040286989.1 or (WP_040286989.1 and WP_040287294.1) | -
LCTSt: Lactose transport via proton symport | H+ [extracellular space] + Lactose [extracellular space] <-> H+ [cytosol] + Lactose [cytosol] | several | - | - | -
NAt3_1: Sodium proton antiporter  HNA is 11 | Sodium [cytosol] + H+ [extracellular space] -> H+ [cytosol] + Sodium [extracellular space] | several | - | WP_040285089.1 or WP_040285591.1 or WP_040285703.1 or WP_040285704.1 or WP_040285705.1 or WP_040285706.1 or WP_040285707.1 or WP_040286095.1 or WP_040287473.1 or WP_082023255.1 | -
NH4t: Ammonia reversible transport | Ammonium [extracellular space] <-> Ammonium [cytosol] | several | - | none (spontaneous) | -
NMNP: NMN permease | NMN [extracellular space] -> NMN [cytosol] | several | - | WP_040285915.1 | -
NOt: NO transport (diffusion) | Nitric oxide [extracellular space] <-> Nitric oxide [cytosol] | several | - | - | -
O2t: O2 transport  diffusion | O2 [extracellular space] <-> O2 [cytosol] | several | - | none (spontaneous) | -
PIt2r: Phosphate reversible transport via symport | H+ [extracellular space] + Phosphate [extracellular space] <-> H+ [cytosol] + Phosphate [cytosol] | several | - | WP_040285550.1 | -
PNTOt2: Pantothenate reversible transport via proton symport | H+ [extracellular space] + (R)-Pantothenate [extracellular space] <-> H+ [cytosol] + (R)-Pantothenate [cytosol] | several | - | WP_040287714.1 | -
PNTOt4: Pantothenate sodium symporter | Sodium [extracellular space] + (R)-Pantothenate [extracellular space] <-> Sodium [cytosol] + (R)-Pantothenate [cytosol] | several | - | WP_040287515.1 | -
PROt2r: L proline reversible transport via proton symport | H+ [extracellular space] + L-Proline [extracellular space] <-> H+ [cytosol] + L-Proline [cytosol] | several | - | WP_040285566.1 | -
SERt4: L-serine via sodium symport | Sodium [extracellular space] + L-Serine [extracellular space] -> Sodium [cytosol] + L-Serine [cytosol] | several | - | WP_040286284.1 | -
SPMDt3: Spermidine transport out via proton antiport | Spermidine [cytosol] + H+ [extracellular space] -> H+ [cytosol] + Spermidine [extracellular space] | several | - | WP_040285075.1 | -
THMt2: Thiamine transport in via proton symport | H+ [extracellular space] + Thiamin [extracellular space] -> H+ [cytosol] + Thiamin [cytosol] | several | - | - | -
THRt4: L-threonine  via sodium symport | Sodium [extracellular space] + L-Threonine [extracellular space] -> Sodium [cytosol] + L-Threonine [cytosol] | several | - | WP_040286284.1 | -
UREAt: Urea transport via facilitate diffusion | Urea [extracellular space] <-> Urea [cytosol] | several | - | - | -
URIt2: Uridine transport in via proton symport | H+ [extracellular space] + Uridine [extracellular space] -> H+ [cytosol] + Uridine [cytosol] | several | - | WP_040287398.1 | -

Genes: WP_040286306.1, WP_040285843.1, WP_098060144.1, WP_040286460.1, WP_040286536.1, WP_040287398.1, WP_040287483.1, WP_040284993.1, WP_040286989.1, WP_040287294.1, WP_040285089.1, WP_040285591.1, WP_040285703.1, WP_040285704.1, WP_040285705.1, WP_040285706.1, WP_040285707.1, WP_040286095.1, WP_040287473.1, WP_082023255.1, WP_040285915.1, WP_040285550.1, WP_040287714.1, WP_040287515.1, WP_040285566.1, WP_040286284.1, WP_040285075.1